MapMan bin: Photosynthesis > photophosphorylation > photosystem II > photosynthetic acclimation > non-photochemical quenching (NPQ) > qE/qZ-type quenching > xanthophyll cycle
Species: Oropetium thomaeum
Database: MapMan bin assignment (PLAZA 5.0)
Identifier: 1.1.1.5.3.1.2
Parent bin: Photosynthesis > photophosphorylation > photosystem II > photosynthetic acclimation > non-photochemical quenching (NPQ) > qE/qZ-type quenching
Child terms with annotated genes: Photosynthesis > photophosphorylation > photosystem II > photosynthetic acclimation > non-photochemical quenching (NPQ) > qE/qZ-type quenching > xanthophyll cycle > violaxanthin de-epoxidase (VDE) (1); Photosynthesis > photophosphorylation > photosystem II > photosynthetic acclimation > non-photochemical quenching (NPQ) > qE/qZ-type quenching > xanthophyll cycle > zeaxanthin epoxidase (ZEP) (1)

Photosynthesis > photophosphorylation > photosystem II > photosynthetic acclimation > non-photochemical quenching (NPQ) > qE/qZ-type quenching > xanthophyll cycle > violaxanthin de-epoxidase (VDE) (1):
Ot_Chr6_g08832

Photosynthesis > photophosphorylation > photosystem II > photosynthetic acclimation > non-photochemical quenching (NPQ) > qE/qZ-type quenching > xanthophyll cycle > zeaxanthin epoxidase (ZEP) (1):
Ot_Chr6_g20759
